Pathway: Zeatin biosynthesis - Cryptomeria japonica (Japanese cedar)
KEGG pathway cjf00908
Organism: Cryptomeria japonica (Japanese cedar) (Eukaryotes > Plants > other Seed plants > Cypress family)
The steps and any description are KEGG's general ones. This genome's genes are matched to them by orthology.
Class: Metabolism > Metabolism of terpenoids and polyketides

[Reactions]
* UDP-glucose + cis-Zeatin => O-beta-D-Glucopyranosyl-cis-zeatin + UDP. UDP-glucose + cis-Zeatin <=> UDP + O-beta-D-Glucopyranosyl-cis-zeatin (R07260, EC 2.4.1.215). Catalysed by cis-zeatin O-glucosyltransferase: 131058591.
* N6-(delta2-Isopentenyl)-adenosine 5'-monophosphate => trans-Zeatin riboside monophosphate. N6-(delta2-Isopentenyl)-adenosine 5'-monophosphate + [Reduced NADPH---hemoprotein reductase] + Oxygen <=> trans-Zeatin riboside monophosphate + [Oxidized NADPH---hemoprotein reductase] + H2O (R08055). Catalysed by cytokinin trans-hydroxylase: 131027327, 131053483, 131073901.
* N6-(Delta2-Isopentenyl)-adenine => 3-Methyl-2-butenal + Adenine. N6-(Delta2-Isopentenyl)-adenine + H2O + Acceptor <=> Adenine + 3-Methyl-2-butenal + Reduced acceptor (R05708, EC 1.5.99.12). Catalysed by cytokinin dehydrogenase: 131050687.
* Isopentenyladenosine-5'-triphosphate => trans-Zeatin riboside triphosphate. Isopentenyladenosine-5'-triphosphate + [Reduced NADPH---hemoprotein reductase] + Oxygen <=> trans-Zeatin riboside triphosphate + [Oxidized NADPH---hemoprotein reductase] + H2O (R08053). Catalysed by cytokinin trans-hydroxylase: 131027327, 131053483, 131073901.
* Isopentenyladenosine-5'-diphosphate => trans-Zeatin riboside diphosphate. Isopentenyladenosine-5'-diphosphate + [Reduced NADPH---hemoprotein reductase] + Oxygen <=> trans-Zeatin riboside diphosphate + [Oxidized NADPH---hemoprotein reductase] + H2O (R08054). Catalysed by cytokinin trans-hydroxylase: 131027327, 131053483, 131073901.
